# Aminobenzoate degradation - Stutzerimonas balearica
KEGG pathway pbm00627
Organism: Stutzerimonas balearica (Prokaryotes > Bacteria > other Gammaproteobacteria > Stutzerimonas)
Genes are placed on KEGG's reference pathway by orthology. The organism may not use every step.
Class: Metabolism > Xenobiotics biodegradation and metabolism

## Reactions
- Phenol => 4-Hydroxybenzoate. 4-Hydroxybenzoate <=> Phenol + CO2 (R01238, EC 4.1.1.61). Catalysed by flavin prenyltransferase: CL52_03350.
- Nitrobenzene => Catechol. Nitrobenzene + Oxygen + NADH + H+ <=> Catechol + Nitrite + NAD+ (R07706, EC 1.14.12.23). Catalysed by naphthalene 1,2-dioxygenase ferredoxin component: CL52_14605; naphthalene 1,2-dioxygenase subunit alpha: CL52_14610; naphthalene 1,2-dioxygenase subunit beta: CL52_14615; naphthalene 1,2-dioxygenase ferredoxin reductase component: CL52_14600.
- Crotonoyl-CoA => (S)-3-Hydroxybutanoyl-CoA. (S)-3-Hydroxybutanoyl-CoA <=> Crotonoyl-CoA + H2O (R03026, EC 4.2.1.17). Catalysed by enoyl-CoA hydratase: CL52_10055.

## Compounds on the reference map, across all species
Catechol; Anthranilate; Phenol; 4-Hydroxybenzoate; Benzoate; 2,3-Dihydroxybenzoate; 3,4-Dihydroxybenzoate; Benzaldehyde; Aniline; p-Benzoquinone; Benzoyl-CoA; Hydroquinone; 4-Aminobenzoate; 3-Hydroxyanthranilate; 4-Hydroxybenzaldehyde; 4-Hydroxy-3-methoxy-benzaldehyde; 4-Nitrophenol; Crotonoyl-CoA; 1,2,3-Trihydroxybenzene; (S)-3-Hydroxybutanoyl-CoA; Gallate; o-Methoxyphenol; (R)-Mandelate; (S)-Mandelate; 2-Aminophenol; alpha-Oxo-benzeneacetic acid; Phloroglucinol; 2-Maleylacetate; 4-Nitrocatechol; Anthraniloyl-CoA; 4-Hydroxyaniline; Hydroxylaminobenzene; Phenolic phosphate; Benzene-1,2,4-triol; 4-Hydroxybenzoyl-CoA; (S)-4-Hydroxymandelate; 4-Nitrophenyl phosphate; 4-Hydroxyphenylglyoxylate; 2-Pyrone-4,6-dicarboxylate; 2-Aminomuconate semialdehyde; (1E)-4-Oxobut-1-ene-1,2,4-tricarboxylate; 4-Carboxy-2-hydroxymuconate semialdehyde; 2-Amino-5-oxocyclohex-1-enecarbonyl-CoA; 3-O-Methylgallate; Benzoyl phosphate; Vanillyl alcohol; 4-Aminobenzenesulfonate; Terephthalate; Parathion; Aminoparathion; Paraoxon; Diethylthiophosphoric acid; Diethylphosphoric acid; Vanillate; 4-Carboxy-4'-sulfoazobenzene; 4-Sulfocatechol; 3-Sulfomuconate; 4-Sulfolactone; Dihydrophloroglucinol; Nitrobenzene; Nitrosobenzene; 2-Hydroxy-1,4-benzoquinone; (R)-Mandelamide; 1,4-Cyclohexanedione; Benzonitrile; Benzamide; Syringic acid; 3-Nitrophenol; 3-Hydroxyaminophenol; Aminohydroquinone; Phenylboronic acid; o-Nitrobenzoate; o-Hydroxylaminobenzoate; Cyclopropanecarboxylate; Cyclopropanecarboxyl-CoA; 3-Hydroxy-5-oxohexanoate; 3-Hydroxy-5-oxohexanoyl-CoA; Thiobenzamide; Thiobenzamide S-oxide; Thiobenzamide S,S-dioxide; 5-Carboxyvanillic acid; 4-Carboxy-2-hydroxy-6-methoxy-6-oxohexa-2,4-dienoate; 5,5'-Dehydrodivanillate; 2,2',3-Trihydroxy-3'-methoxy-5,5'-dicarboxybiphenyl; 4-[2-(5-Carboxy-2-hydroxy-3-methoxyphenyl)-2-oxoethylidene]-2-hydroxy-2-pentenedioate; 4-Aminocatechol

## Related pathways
- Benzoate degradation; Tryptophan metabolism
